Pathway: Inositol phosphate metabolism - Eurytemora carolleeae
KEGG pathway eaf00562
Organism: Eurytemora carolleeae (Eukaryotes > Animals > other Arthropods > Crustaceans)
Derived from the reference map by orthology, which does not show that the pathway is active here.
Class: Metabolism > Carbohydrate metabolism

Inositol phosphate metabolism, PI=> PIP2 => Ins(1,4,5)P3 => Ins(1,3,4,5)P4 (module M00130, complete in this genome)
(1) 1-Phosphatidyl-D-myo-inositol => 1-Phosphatidyl-1D-myo-inositol 4-phosphate. ATP + 1-Phosphatidyl-D-myo-inositol <=> ADP + 1-Phosphatidyl-1D-myo-inositol 4-phosphate (R03361, EC 2.7.1.67). Catalysed by phosphatidylinositol 4-kinase A: Pi4KIIIalpha (111715568); phosphatidylinositol 4-kinase type 2: Pi4KIIalpha (111697912); phosphatidylinositol 4-kinase B: fwd (111716375).
(2) 1-Phosphatidyl-1D-myo-inositol 4-phosphate => 1-Phosphatidyl-D-myo-inositol 4,5-bisphosphate. ATP + 1-Phosphatidyl-1D-myo-inositol 4-phosphate <=> ADP + 1-Phosphatidyl-D-myo-inositol 4,5-bisphosphate (R03469, EC 2.7.1.68). Catalysed by 1-phosphatidylinositol-4-phosphate 5-kinase: PIP5K59B (111701952), 111705171.
(3) 1-Phosphatidyl-D-myo-inositol 4,5-bisphosphate => D-myo-Inositol 1,4,5-trisphosphate. 1-Phosphatidyl-D-myo-inositol 4,5-bisphosphate + H2O <=> D-myo-Inositol 1,4,5-trisphosphate + 1,2-Diacyl-sn-glycerol (R03435, EC 3.1.4.11). Catalysed by phosphatidylinositol phospholipase C, gamma-1: sl (111694868); phosphatidylinositol phospholipase C, delta: 111698236, 111701838, 111711865, 111715512; phosphatidylinositol phospholipase C, beta: 111699736, 111703941, 111708579; phosphatidylinositol phospholipase C, epsilon: 111698483.
(4) D-myo-Inositol 1,4,5-trisphosphate => 1D-myo-Inositol 1,3,4,5-tetrakisphosphate. ATP + D-myo-Inositol 1,4,5-trisphosphate <=> ADP + 1D-myo-Inositol 1,3,4,5-tetrakisphosphate (R03433, EC 2.7.1.127). Catalysed by 1D-myo-inositol-triphosphate 3-kinase: 111701723.

Inositol phosphate metabolism, Ins(1,3,4,5)P4 => Ins(1,3,4)P3 => myo-inositol (module M00131, partly present)
(1) 1D-myo-Inositol 1,3,4,5-tetrakisphosphate => 1D-myo-Inositol 1,3,4-trisphosphate. 1D-myo-Inositol 1,3,4,5-tetrakisphosphate + H2O <=> 1D-myo-Inositol 1,3,4-trisphosphate + Orthophosphate (R03430, EC 3.1.3.56). Catalysed by inositol polyphosphate 5-phosphatase INPP5J/K: 111711814.
(2) 1D-myo-Inositol 1,3,4-trisphosphate => D-myo-Inositol 3,4-bisphosphate. 1D-myo-Inositol 1,3,4-trisphosphate + H2O <=> D-myo-Inositol 3,4-bisphosphate + Orthophosphate (R03427, EC 3.1.3.57). Catalysed by inositol polyphosphate 1-phosphatase: Ipp (111701600).
(3) D-myo-Inositol 3,4-bisphosphate => 1D-myo-Inositol 3-phosphate. Reaction R04372. No gene is listed for this step.
(4) 1D-myo-Inositol 3-phosphate => myo-Inositol. 1D-myo-Inositol 3-phosphate + H2O <=> myo-Inositol + Orthophosphate (R01187, EC 3.1.3.25). Catalysed by myo-inositol-1(or 4)-monophosphatase: 111696230, 111710909.

Inositol phosphate metabolism, Ins(1,3,4)P3 => phytate (module M00132, partly present)
(1) 1D-myo-Inositol 1,3,4-trisphosphate => 1D-myo-Inositol 1,3,4,6-tetrakisphosphate. Reaction R03429. No gene is listed for this step.
(2) 1D-myo-Inositol 1,3,4,6-tetrakisphosphate => 1D-myo-Inositol 1,3,4,5,6-pentakisphosphate. ATP + 1D-myo-Inositol 1,3,4,6-tetrakisphosphate <=> ADP + 1D-myo-Inositol 1,3,4,5,6-pentakisphosphate (R03478, EC 2.7.1.140). Catalysed by inositol-polyphosphate multikinase: 111697480, 111717972.
(3) 1D-myo-Inositol 1,3,4,5,6-pentakisphosphate => Phytic acid. Phytic acid + ADP <=> 1D-myo-Inositol 1,3,4,5,6-pentakisphosphate + ATP (R05202, EC 2.7.1.158). Catalysed by inositol-pentakisphosphate 2-kinase: Ipk1 (111718446).

Further reactions
- 1-Phosphatidyl-D-myo-inositol => Inositol 1-phosphate. 1-Phosphatidyl-D-myo-inositol + H2O <=> Inositol 1-phosphate + 1,2-Diacyl-sn-glycerol (R03332, EC 3.1.4.11). Catalysed by phosphatidylinositol phospholipase C, gamma-1: sl; phosphatidylinositol phospholipase C, delta: 111698236, 111701838, 111711865, 111715512; phosphatidylinositol phospholipase C, beta: 111699736, 111703941, 111708579; phosphatidylinositol phospholipase C, epsilon: 111698483.
- Inositol 1-phosphate => myo-Inositol. Inositol 1-phosphate + H2O <=> myo-Inositol + Orthophosphate (R01185, EC 3.1.3.25). Catalysed by myo-inositol-1(or 4)-monophosphatase: 111696230, 111710909.
- myo-Inositol <=> 2,4,6/3,5-Pentahydroxycyclohexanone. myo-Inositol + NAD+ <=> 2,4,6/3,5-Pentahydroxycyclohexanone + NADH + H+ (R01183, EC 1.1.1.18). Catalysed by myo-inositol 2-dehydrogenase / D-chiro-inositol 1-dehydrogenase: 111704521.
- 3-Oxopropanoate => Acetyl-CoA. 3-Oxopropanoate + CoA + NAD+ <=> Acetyl-CoA + CO2 + NADH + H+ (R00705, EC 1.2.1.18, 1.2.1.27). Catalysed by malonate-semialdehyde dehydrogenase (acetylating) / methylmalonate-semialdehyde dehydrogenase: 111694991.
- 3-Oxopropanoate => Acetyl-CoA. 3-Oxopropanoate + CoA + NADP+ <=> Acetyl-CoA + CO2 + NADPH + H+ (R00706, EC 1.2.1.18). Catalysed by malonate-semialdehyde dehydrogenase (acetylating) / methylmalonate-semialdehyde dehydrogenase: 111694991.
- Glycerone phosphate => D-Glyceraldehyde 3-phosphate. D-Glyceraldehyde 3-phosphate <=> Glycerone phosphate (R01015, EC 5.3.1.1). Catalysed by triosephosphate isomerase (TIM): Tpi (111707577).
- myo-Inositol => D-Glucuronate. myo-Inositol + Oxygen <=> D-Glucuronate + H2O (R01184, EC 1.13.99.1). Catalysed by inositol oxygenase: 111707567.
- myo-Inositol => 1-Phosphatidyl-D-myo-inositol. CDP-diacylglycerol + myo-Inositol <=> CMP + 1-Phosphatidyl-D-myo-inositol (R01802, EC 2.7.8.11). Catalysed by CDP-diacylglycerol--inositol 3-phosphatidyltransferase: Pis (111698471).
- 1-Phosphatidyl-D-myo-inositol => 1-Phosphatidyl-1D-myo-inositol 3-phosphate. ATP + 1-Phosphatidyl-D-myo-inositol <=> ADP + 1-Phosphatidyl-1D-myo-inositol 3-phosphate (R03362, EC 2.7.1.137, 2.7.1.154). Catalysed by phosphatidylinositol 3-kinase: Pi3K59F (111712101), 111718348; phosphatidylinositol-4-phosphate 3-kinase: 111718347.
- 1-Phosphatidyl-1D-myo-inositol 3-phosphate => 1-Phosphatidyl-D-myo-inositol. 1-Phosphatidyl-1D-myo-inositol 3-phosphate + H2O <=> 1-Phosphatidyl-D-myo-inositol + Orthophosphate (R03363, EC 3.1.3.67). Catalysed by phosphatidylinositol-3,4,5-trisphosphate 3-phosphatase and dual-specificity protein phosphatase PTEN: 111704033.
- Phosphatidylinositol-3,4,5-trisphosphate => 1-Phosphatidyl-D-myo-inositol 4,5-bisphosphate. Phosphatidylinositol-3,4,5-trisphosphate + H2O <=> 1-Phosphatidyl-D-myo-inositol 4,5-bisphosphate + Orthophosphate (R04513, EC 3.1.3.67). Catalysed by phosphatidylinositol-3,4,5-trisphosphate 3-phosphatase and dual-specificity protein phosphatase PTEN: 111704033.
- 1-Phosphatidyl-D-myo-inositol 4,5-bisphosphate => 1-Phosphatidyl-1D-myo-inositol 4-phosphate. 1-Phosphatidyl-D-myo-inositol 4,5-bisphosphate + H2O <=> 1-Phosphatidyl-1D-myo-inositol 4-phosphate + Orthophosphate (R04404, EC 3.1.3.36). Catalysed by inositol polyphosphate 5-phosphatase INPP5B/F: Ocrl (111699196); inositol polyphosphate 5-phosphatase INPP5E: 111707583; synaptojanin: Synj (111713578).
- 1-Phosphatidyl-1D-myo-inositol 4-phosphate => 1-Phosphatidyl-1D-myo-inositol 3,4-bisphosphate. ATP + 1-Phosphatidyl-1D-myo-inositol 4-phosphate <=> ADP + 1-Phosphatidyl-1D-myo-inositol 3,4-bisphosphate (R05795, EC 2.7.1.154). Catalysed by phosphatidylinositol-4-phosphate 3-kinase: 111718347.
- 1-Phosphatidyl-1D-myo-inositol 3-phosphate => 1-Phosphatidyl-1D-myo-inositol 3,5-bisphosphate. ATP + 1-Phosphatidyl-1D-myo-inositol 3-phosphate <=> ADP + 1-Phosphatidyl-1D-myo-inositol 3,5-bisphosphate (R05802, EC 2.7.1.150). Catalysed by 1-phosphatidylinositol-3-phosphate 5-kinase: fab1 (111711402).
- 1-Phosphatidyl-1D-myo-inositol 3,5-bisphosphate => 1-Phosphatidyl-1D-myo-inositol 5-phosphate. 1-Phosphatidyl-1D-myo-inositol 3,5-bisphosphate + H2O <=> 1-Phosphatidyl-1D-myo-inositol 5-phosphate + Orthophosphate (R10928, EC 3.1.3.95). Catalysed by myotubularin-related protein 1/2: 111706697; myotubularin-related protein 3/4: 111710534; myotubularin-related protein 6/7/8: 111718125.
- 1-Phosphatidyl-1D-myo-inositol 5-phosphate => 1-Phosphatidyl-D-myo-inositol 4,5-bisphosphate. ATP + 1-Phosphatidyl-1D-myo-inositol 5-phosphate <=> ADP + 1-Phosphatidyl-D-myo-inositol 4,5-bisphosphate (R05803, EC 2.7.1.149). Catalysed by 1-phosphatidylinositol-5-phosphate 4-kinase: 111705330, 111706211.
- 1-Phosphatidyl-D-myo-inositol 4,5-bisphosphate => Phosphatidylinositol-3,4,5-trisphosphate. ATP + 1-Phosphatidyl-D-myo-inositol 4,5-bisphosphate <=> ADP + Phosphatidylinositol-3,4,5-trisphosphate (R04545, EC 2.7.1.153). Catalysed by phosphatidylinositol-4,5-bisphosphate 3-kinase catalytic subunit alpha/beta/delta: 111700386, 111701797.
- Phosphatidylinositol-3,4,5-trisphosphate => 1-Phosphatidyl-1D-myo-inositol 3,4-bisphosphate. Phosphatidylinositol-3,4,5-trisphosphate + H2O <=> 1-Phosphatidyl-1D-myo-inositol 3,4-bisphosphate + Orthophosphate (R09827, EC 3.1.3.36). Catalysed by inositol polyphosphate 5-phosphatase INPP5B/F: Ocrl; inositol polyphosphate 5-phosphatase INPP5E: 111707583; synaptojanin: Synj.
- 1-Phosphatidyl-1D-myo-inositol 3,5-bisphosphate => 1-Phosphatidyl-1D-myo-inositol 3-phosphate. 1-Phosphatidyl-1D-myo-inositol 3,5-bisphosphate + H2O <=> 1-Phosphatidyl-1D-myo-inositol 3-phosphate + Orthophosphate (R12124, EC 3.1.3.-). Catalysed by phosphatidylinositol 3,5-bisphosphate 5-phosphatase: FIG4 (111706219).
- 1-Phosphatidyl-1D-myo-inositol 4-phosphate => 1-Phosphatidyl-D-myo-inositol. 1-Phosphatidyl-1D-myo-inositol 4-phosphate + H2O <=> 1-Phosphatidyl-D-myo-inositol + Orthophosphate (R11680, EC 3.1.3.-). Catalysed by phosphatidylinositol 4-phosphatase: Sac1 (111708610); phosphatidylinositol 4-phosphatase: sp3 (111701160).
- D-myo-Inositol 1,4,5-trisphosphate => 1D-myo-Inositol 1,4-bisphosphate. D-myo-Inositol 1,4,5-trisphosphate + H2O <=> 1D-myo-Inositol 1,4-bisphosphate + Orthophosphate (R03394, EC 3.1.3.56). Catalysed by inositol polyphosphate 5-phosphatase INPP5J/K: 111711814.
- 1D-myo-Inositol 1,4-bisphosphate => myo-Inositol 4-phosphate. 1D-myo-Inositol 1,4-bisphosphate + H2O <=> myo-Inositol 4-phosphate + Orthophosphate (R03393, EC 3.1.3.57). Catalysed by inositol polyphosphate 1-phosphatase: Ipp.
- myo-Inositol 4-phosphate => myo-Inositol. myo-Inositol 4-phosphate + H2O <=> myo-Inositol + Orthophosphate (R01186, EC 3.1.3.25). Catalysed by myo-inositol-1(or 4)-monophosphatase: 111696230, 111710909.
- D-myo-Inositol 1,4,5-trisphosphate => 1D-myo-Inositol 1,4,5,6-tetrakisphosphate. ATP + D-myo-Inositol 1,4,5-trisphosphate <=> ADP + 1D-myo-Inositol 1,4,5,6-tetrakisphosphate (R05800, EC 2.7.1.151). Catalysed by inositol-polyphosphate multikinase: 111697480, 111717972.
- 1D-myo-Inositol 1,4,5,6-tetrakisphosphate => 1D-myo-Inositol 1,3,4,5,6-pentakisphosphate. ATP + 1D-myo-Inositol 1,4,5,6-tetrakisphosphate <=> ADP + 1D-myo-Inositol 1,3,4,5,6-pentakisphosphate (R05801, EC 2.7.1.151). Catalysed by inositol-polyphosphate multikinase: 111697480, 111717972.
- 1D-myo-Inositol 1,3,4,5-tetrakisphosphate => D-myo-Inositol 1,4,5-trisphosphate. 1D-myo-Inositol 1,3,4,5-tetrakisphosphate + H2O <=> D-myo-Inositol 1,4,5-trisphosphate + Orthophosphate (R03434, EC 3.1.3.62). Catalysed by multiple inositol-polyphosphate phosphatase / 2,3-bisphosphoglycerate 3-phosphatase: Mipp2 (111697543), 111709965.
- Phytic acid => 1-Diphosinositol pentakisphosphate. ATP + Phytic acid <=> ADP + 1-Diphosinositol pentakisphosphate (R05799, EC 2.7.4.24). Catalysed by inositol-hexakisphosphate/diphosphoinositol-pentakisphosphate 1-kinase: l(1)G0196 (111699159).
- 1-Diphosinositol pentakisphosphate => 1D-myo-Inositol 1,5-bis(diphosphate) 2,3,4,6-tetrakisphosphate. ATP + 1-Diphosinositol pentakisphosphate <=> ADP + 1D-myo-Inositol 1,5-bis(diphosphate) 2,3,4,6-tetrakisphosphate (R10548, EC 2.7.4.21). Catalysed by inositol-hexakisphosphate 5-kinase: Ip6k (111698902), 111710737.
- Phytic acid => 5-PP-InsP5. ATP + Phytic acid <=> ADP + 5-PP-InsP5 (R09087, EC 2.7.4.21). Catalysed by inositol-hexakisphosphate 5-kinase: Ip6k, 111710737.
- 5-PP-InsP5 => 1D-myo-Inositol 1,5-bis(diphosphate) 2,3,4,6-tetrakisphosphate. ATP + 5-PP-InsP5 <=> ADP + 1D-myo-Inositol 1,5-bis(diphosphate) 2,3,4,6-tetrakisphosphate (R08964, EC 2.7.4.24). Catalysed by inositol-hexakisphosphate/diphosphoinositol-pentakisphosphate 1-kinase: l(1)G0196.
- 1D-chiro-Inositol <=> 1-Keto-D-chiro-inositol. 1D-chiro-Inositol + NAD+ <=> 1-Keto-D-chiro-inositol + NADH + H+ (R09951, EC 1.1.1.369). Catalysed by myo-inositol 2-dehydrogenase / D-chiro-inositol 1-dehydrogenase: 111704521.

Modules complete in this genome
- Inositol phosphate metabolism, PI=> PIP2 => Ins(1,4,5)P3 => Ins(1,3,4,5)P4 (M00130)
